Protein digestion and absorption - Herpailurus yagouaroundi (jaguarundi)
KEGG pathway pyu04974
Organism: Herpailurus yagouaroundi (jaguarundi) (Eukaryotes > Animals > Mammals > Carnivora)
Derived from the reference map by orthology, which does not show that the pathway is active here.
Class: Organismal Systems > Digestive system

Protein is a dietary component essential for nutritional homeostasis in humans. Normally, ingested protein undergoes a complex series of degradative processes following the action of gastric, pancreatic and small intestinal enzymes. The result of this proteolytic activity is a mixture of amino acids and small peptides. Amino acids (AAs) are transported into the enterocyte (intestinal epithelial cell) by a variety of AA transporters that are specific for cationic (basic) AA, neutral AA, and anionic (acidic) AA. Small peptides are absorbed into enterocytes by the PEPT1 transporter. Inside enterocytes peptides are hydrolyzed, and the resulting amino acids are released together with those absorbed by AA transporters into blood via multiple, basolateral, AA transporters. Hydrolysis-resistant peptides, however, are transported out of the cells by a basolateral peptide transporter that has not been identified molecularly.

[Interactions and regulation (reference wiring, genes placed by orthology)]
* Hydrochloric acid activates 121043337 [PGA]/121043339 [PGA].

[Genes]
* 121009799: chymotrypsin [K01310; EC 3.4.21.1]
* 121009800: chymotrypsin [K01310; EC 3.4.21.1]
* COL23A1 (121010835): collagen alpha-1(XXIII) chain [K24355]
* COL7A1 (121011289): collagen alpha-1(VII) chain [K16628]
* SLC7A9 (121011633): B(0,+)-type amino acid transporter 1 isoform X1 [K13868]
* CPB2 (121012974): carboxypeptidase B2 [K01300; EC 3.4.17.20]
* SLC1A1 (121013698): excitatory amino acid transporter 3 [K05612]
* COL5A3 (121013837): collagen alpha-3(V) chain [K19721]
* COL6A3 (121014377): collagen alpha-3(VI) chain isoform X1 [K06238]
* KCNJ13 (121014415): inward rectifier potassium channel 13 isoform X1 [K05006]
* COL4A4 (121014479): collagen alpha-4(IV) chain isoform X1 [K06237]
* COL4A3 (121014480): collagen alpha-3(IV) chain-like isoform X1 [K06237]
* ATP1B1 (121015055): sodium/potassium-transporting ATPase subunit beta-1 [K01540]
* 121015507: sodium/potassium-transporting ATPase subunit alpha-2 [K01539; EC 7.2.2.13]
* 121015508: sodium/potassium-transporting ATPase subunit alpha-4 [K01539; EC 7.2.2.13]
* ATP1B2 (121015983): sodium/potassium-transporting ATPase subunit beta-2 isoform X1 [K01540]
* SLC3A1 (121016354): neutral and basic amino acid transport protein rBAT [K14210]
* COL26A1 (121017675): collagen alpha-1(XXVI) chain isoform X1 [K24358]
* ELN (121017740): elastin isoform X1 [K14211]
* KCNN4 (121018549): intermediate conductance calcium-activated potassium channel protein 4 [K04945]
* SLC1A5 (121018666): neutral amino acid transporter B(0) isoform X1 [K05616]
* SLC8A2 (121018685): sodium/calcium exchanger 2 isoform X1 [K05849]
* COL20A1 (121019934): collagen alpha-1(XX) chain [K24357]
* COL9A3 (121020018): collagen alpha-3(IX) chain [K08131]
* COL5A1 (121021253): collagen alpha-1(V) chain isoform X1 [K19721]
* SLC9A3 (121021775): sodium/hydrogen exchanger 3 isoform X1 [K12040]
* 121022803: pancreatic endopeptidase E [K01345; EC 3.4.21.70]
* KCNQ1 (121023752): potassium voltage-gated channel subfamily KQT member 1 [K04926]
* SLC3A2 (121023806): 4F2 cell-surface antigen heavy chain [K06519]
* 121024272: chymotrypsin [K01310; EC 3.4.21.1]
* COL16A1 (121025139): collagen alpha-1(XVI) chain isoform X1 [K24339]
* ATP1B4 (121025392): protein ATP1B4 isoform X1 [K01540]
* XPNPEP2 (121025536): xaa-Pro aminopeptidase 2 [K14208; EC 3.4.11.9]
* ACE2 (121025614): angiotensin-converting enzyme 2 isoform X1 [K09708; EC 3.4.17.23]
* COL4A5 (121025749): collagen alpha-5(IV) chain isoform X1 [K06237]
* COL4A6 (121025762): collagen alpha-6(IV) chain-like isoform X1 [K06237]
* COL8A2 (121026342): collagen alpha-2(VIII) chain isoform X1 [K23455]
* COL9A2 (121026924): collagen alpha-2(IX) chain [K08131]
* COL24A1 (121027407): collagen alpha-1(XXIV) chain isoform X1 [K19721]
* COL11A1 (121027577): collagen alpha-1(XI) chain isoform X1 [K19721]
* ATP1A1 (121027760): sodium/potassium-transporting ATPase subunit alpha-1 [K01539; EC 7.2.2.13]
* COL28A1 (121028028): collagen alpha-1(XXVIII) chain [K23619]
* 121028198: anionic trypsin [K01312; EC 3.4.21.4]
* 121028199: cationic trypsin [K01312; EC 3.4.21.4]
* CPA1 (121028334): carboxypeptidase A1 isoform X1 [K08779; EC 3.4.17.1]
* CPA2 (121028338): carboxypeptidase A2 isoform X1 [K01298; EC 3.4.17.15]
* COL1A2 (121028725): collagen alpha-2(I) chain isoform X1 [K06236]
* COL11A2 (121029270): collagen alpha-2(XI) chain isoform X1 [K19721]
* KCNK5 (121029399): potassium channel subfamily K member 5 [K04916]
* MEP1A (121029545): meprin A subunit alpha [K01395; EC 3.4.24.18]
* COL21A1 (121029608): collagen alpha-1(XXI) chain isoform X1 [K16629]
* COL19A1 (121029642): collagen alpha-1(XIX) chain [K24340]
* COL9A1 (121029643): collagen alpha-1(IX) chain [K08131]
* COL12A1 (121029674): collagen alpha-1(XII) chain isoform X1 [K08132]
* SLC16A10 (121029904): monocarboxylate transporter 10 [K08187]
* COL10A1 (121029935): collagen alpha-1(X) chain [K19479]
* COL5A2 (121030350): collagen alpha-2(V) chain [K19721]
* DPP4 (121030615): dipeptidyl peptidase 4 isoform X1 [K01278; EC 3.4.14.5]
* COL3A1 (121030815): collagen alpha-1(III) chain isoform X1 [K19720]
* COL25A1 (121031234): collagen alpha-1(XXV) chain isoform X1 [K24356]
* SLC7A7 (121031489): Y+L amino acid transporter 1 [K13867]
* SLC7A8 (121031510): large neutral amino acids transporter small subunit 2 isoform X1 [K13781]
* SLC8A3 (121031984): sodium/calcium exchanger 3 isoform X1 [K05849]
* MEP1B (121033031): meprin A subunit beta [K08606; EC 3.4.24.63]
* 121033657: collagen alpha-4(VI) chain-like isoform X1 [K06238]
* COL6A5 (121033659): collagen alpha-5(VI) chain isoform X1 [K06238]
* COL6A6 (121033660): collagen alpha-6(VI) chain [K06238]
* ATP1B3 (121033760): sodium/potassium-transporting ATPase subunit beta-3 [K01540]
* CPB1 (121033804): carboxypeptidase B isoform X1 [K01291; EC 3.4.17.2]
* CPA3 (121033806): mast cell carboxypeptidase A [K08780; EC 3.4.17.1]
* MME (121033874): neprilysin [K01389; EC 3.4.24.11]
* COL15A1 (121034728): collagen alpha-1(XV) chain isoform X1 [K08135]
* COL27A1 (121034870): collagen alpha-1(XXVII) chain [K19721]
* FXYD2 (121035451): sodium/potassium-transporting ATPase subunit gamma-like isoform X1 [K01538]
* COL6A2 (121035838): collagen alpha-2(VI) chain isoform X1 [K06238]
* COL6A1 (121035839): collagen alpha-1(VI) chain [K06238]
* COL18A1 (121035845): collagen alpha-1(XVIII) chain isoform X1 [K06823]
* COL8A1 (121036149): collagen alpha-1(VIII) chain [K23455]
* COL13A1 (121036731): collagen alpha-1(XIII) chain isoform X1 [K16617]
* COL17A1 (121037194): collagen alpha-1(XVII) chain isoform X1 [K07603]
* COL4A1 (121037646): collagen alpha-1(IV) chain [K06237]
* COL4A2 (121037709): collagen alpha-2(IV) chain [K06237]
* SLC15A1 (121037774): solute carrier family 15 member 1 [K14206]
* COL2A1 (121038661): collagen alpha-1(II) chain isoform X1 [K19719]
* SLC38A2 (121038682): sodium-coupled neutral amino acid transporter 2 isoform X1 [K14207]
* KCNE3 (121039273): potassium voltage-gated channel subfamily E member 3 [K04897]
* PRCP (121039352): lysosomal Pro-X carboxypeptidase [K01285; EC 3.4.16.2]
* SLC36A4 (121039412): proton-coupled amino acid transporter 4 isoform X1 [K14209]
* SLC6A19 (121040751): sodium-dependent neutral amino acid transporter B(0)AT1 [K05334]
* COL14A1 (121042913): collagen alpha-1(XIV) chain isoform X1 [K08133]
* COL22A1 (121043031): collagen alpha-1(XXII) chain isoform X1 [K16630]
* 121043337: pepsin A [K06002; EC 3.4.23.1]
* 121043339: pepsin A [K06002; EC 3.4.23.1]
* 121044170: b(0,+)-type amino acid transporter 1-like [K13868]
* SLC8A1 (121044375): sodium/calcium exchanger 1 isoform X1 [K05849]
* COL1A1 (121044798): collagen alpha-1(I) chain isoform X1 [K06236]
* SLC36A3 (121045332): proton-coupled amino acid transporter 3 isoform X1 [K14209]
* SLC36A2 (121045347): proton-coupled amino acid transporter 2 isoform X1 [K14209]
* SLC36A1 (121045375): proton-coupled amino acid transporter 1 [K14209]
* CTRL (121045483): chymotrypsin-like protease CTRL-1 isoform X1 [K09632; EC 3.4.21.-]

[Compounds on the reference map, across all species]
CO2; Ammonia; L-Glutamate; Acetate; Glycine; L-Alanine; L-Lysine; L-Aspartate; L-Arginine; L-Glutamine; L-Serine; L-Methionine; Calcium cation; L-Tryptophan; L-Phenylalanine; H+; L-Tyrosine; L-Cysteine; beta-Alanine; L-Leucine; Putrescine; L-Histidine; Phenol; L-Proline; L-Asparagine; Propanoate; L-Valine; L-Threonine; Potassium cation; Butanoic acid; Hydrogen; Histamine; L-Isoleucine; Indole; Tyramine; L-Cystine; Hydrochloric acid; Sodium cation; Methane; 4-Cresol; Cadaverine; Piperidine; 2-Methylpropanoate; Branched chain fatty acid; 3-Methylbutanoic acid; L-Pyrrolysine; 2-Methylbutyrate

[Related pathways]
* Alanine, aspartate and glutamate metabolism; Tight junction; Gastric acid secretion; Pancreatic secretion
